Pantothenate and coenzyme A biosynthesis III

Organism: Ostreococcus lucimarinus
Source: Plant Reactome R-OLU-1119394

Inferred computationally, by protein orthology, from the curated rice pathway; names of forms and residue numbers follow that pathway's proteins.

Parent pathway: Cofactor biosyntheses

Steps in order:

Step 1: pantoyl lactone+beta-alanine->pantothenate
Inputs: pantoyl lactone + b-Ala
Outputs: PanK
Takes place in: cytosol
Enzyme or catalyst: OSTLU_35160, pantoate-beta-alanine ligase activity (EC 6.3.2.1)
Where:
  pantoyl lactone = (R)-pantolactone
  b-Ala = beta-alanine zwitterion
  PanK = (R)-pantothenate
Followed by: step 2

Step 2: Pantothenate kinase
Inputs: PanK + ATP
Outputs: ADP + PPanK
Takes place in: cytosol
Enzyme or catalyst: Pantothenate kinase.
Where:
  PPanK = (R)-4'-phosphonatopantothenate(3-)
  Pantothenate kinase. = any of OSTLU_29907, OSTLU_45404
Follows, from another pathway: Pantoate--beta-alanine ligase (in Pantothenate biosynthesis I)

Participating genes (3): OSTLU_29907, OSTLU_35160, OSTLU_45404